Regulon: Lus10042996.g targets (part 2 of 4)
Species: Linum usitatissimum
Database: PlantRegMap
Method: promoter scan with the factor's binding motif, no further support

Genes with the motif in their promoter, continued:
Lus10011483.g, Lus10011488.g, Lus10011489.g, Lus10011499.g, Lus10011500.g, Lus10011501.g, Lus10011502.g, Lus10011503.g, Lus10011506.g, Lus10011507.g, Lus10011510.g, Lus10011520.g, Lus10011521.g, Lus10011523.g, Lus10011526.g, Lus10011536.g, Lus10011543.g, Lus10011549.g, Lus10011552.g, Lus10011567.g, Lus10011569.g, Lus10011572.g, Lus10011575.g, Lus10011576.g, Lus10011580.g,
Lus10011585.g, Lus10011603.g, Lus10011621.g, Lus10011627.g, Lus10011628.g, Lus10011637.g, Lus10011647.g, Lus10011655.g, Lus10011660.g, Lus10011665.g, Lus10011682.g, Lus10011688.g, Lus10011691.g, Lus10011696.g, Lus10011744.g, Lus10011749.g, Lus10011758.g, Lus10011760.g, Lus10011762.g, Lus10011765.g, Lus10011772.g, Lus10011785.g, Lus10011802.g, Lus10011824.g, Lus10011834.g,
Lus10011837.g, Lus10011840.g, Lus10011844.g, Lus10011850.g, Lus10011854.g, Lus10011861.g, Lus10011862.g, Lus10011869.g, Lus10011871.g, Lus10011878.g, Lus10011880.g, Lus10011881.g, Lus10011887.g, Lus10011892.g, Lus10011893.g, Lus10011897.g, Lus10011927.g, Lus10011940.g, Lus10011941.g, Lus10011947.g, Lus10011961.g, Lus10011967.g, Lus10011981.g, Lus10011985.g, Lus10011995.g,
Lus10011996.g, Lus10012001.g, Lus10012007.g, Lus10012009.g, Lus10012010.g, Lus10012018.g, Lus10012021.g, Lus10012022.g, Lus10012023.g, Lus10012057.g, Lus10012061.g, Lus10012070.g, Lus10012071.g, Lus10012076.g, Lus10012085.g, Lus10012093.g, Lus10012095.g, Lus10012098.g, Lus10012102.g, Lus10012104.g, Lus10012105.g, Lus10012121.g, Lus10012122.g, Lus10012123.g, Lus10012132.g,
Lus10012134.g, Lus10012139.g, Lus10012140.g, Lus10012141.g, Lus10012142.g, Lus10012149.g, Lus10012153.g, Lus10012158.g, Lus10012160.g, Lus10012168.g, Lus10012171.g, Lus10012172.g, Lus10012191.g, Lus10012197.g, Lus10012214.g, Lus10012216.g, Lus10012218.g, Lus10012220.g, Lus10012223.g, Lus10012227.g, Lus10012231.g, Lus10012238.g, Lus10012246.g, Lus10012249.g, Lus10012254.g,
Lus10012256.g, Lus10012268.g, Lus10012270.g, Lus10012272.g, Lus10012273.g, Lus10012276.g, Lus10012277.g, Lus10012286.g, Lus10012294.g, Lus10012300.g, Lus10012305.g, Lus10012310.g, Lus10012319.g, Lus10012331.g, Lus10012335.g, Lus10012349.g, Lus10012360.g, Lus10012371.g, Lus10012387.g, Lus10012388.g, Lus10012403.g, Lus10012426.g, Lus10012431.g, Lus10012434.g, Lus10012442.g,
Lus10012461.g, Lus10012465.g, Lus10012481.g, Lus10012487.g, Lus10012498.g, Lus10012507.g, Lus10012516.g, Lus10012518.g, Lus10012523.g, Lus10012531.g, Lus10012534.g, Lus10012535.g, Lus10012537.g, Lus10012558.g, Lus10012562.g, Lus10012564.g, Lus10012566.g, Lus10012568.g, Lus10012571.g, Lus10012579.g, Lus10012580.g, Lus10012588.g, Lus10012593.g, Lus10012611.g, Lus10012612.g,
Lus10012616.g, Lus10012638.g, Lus10012647.g, Lus10012650.g, Lus10012653.g, Lus10012658.g, Lus10012678.g, Lus10012701.g, Lus10012704.g, Lus10012709.g, Lus10012712.g, Lus10012725.g, Lus10012731.g, Lus10012737.g, Lus10012739.g, Lus10012741.g, Lus10012743.g, Lus10012744.g, Lus10012745.g, Lus10012748.g, Lus10012750.g, Lus10012753.g, Lus10012754.g, Lus10012765.g, Lus10012775.g,
Lus10012781.g, Lus10012794.g, Lus10012803.g, Lus10012804.g, Lus10012814.g, Lus10012816.g, Lus10012825.g, Lus10012827.g, Lus10012833.g, Lus10012834.g, Lus10012835.g, Lus10012837.g, Lus10012839.g, Lus10012846.g, Lus10012856.g, Lus10012857.g, Lus10012858.g, Lus10012861.g, Lus10012862.g, Lus10012868.g, Lus10012871.g, Lus10012874.g, Lus10012877.g, Lus10012881.g, Lus10012896.g,
Lus10012908.g, Lus10012909.g, Lus10012917.g, Lus10012920.g, Lus10012922.g, Lus10012930.g, Lus10012933.g, Lus10012934.g, Lus10012940.g, Lus10012944.g, Lus10012945.g, Lus10012951.g, Lus10012952.g, Lus10012961.g, Lus10012970.g, Lus10012972.g, Lus10012974.g, Lus10013003.g, Lus10013006.g, Lus10013011.g, Lus10013012.g, Lus10013013.g, Lus10013034.g, Lus10013037.g, Lus10013046.g,
Lus10013048.g, Lus10013061.g, Lus10013068.g, Lus10013070.g, Lus10013082.g, Lus10013092.g, Lus10013095.g, Lus10013099.g, Lus10013112.g, Lus10013118.g, Lus10013119.g, Lus10013127.g, Lus10013132.g, Lus10013133.g, Lus10013142.g, Lus10013150.g, Lus10013151.g, Lus10013154.g, Lus10013155.g, Lus10013156.g, Lus10013159.g, Lus10013165.g, Lus10013168.g, Lus10013169.g, Lus10013185.g,
Lus10013186.g, Lus10013191.g, Lus10013210.g, Lus10013211.g, Lus10013213.g, Lus10013214.g, Lus10013221.g, Lus10013229.g, Lus10013231.g, Lus10013236.g, Lus10013238.g, Lus10013268.g, Lus10013275.g, Lus10013286.g, Lus10013291.g, Lus10013292.g, Lus10013295.g, Lus10013298.g, Lus10013312.g, Lus10013316.g, Lus10013321.g, Lus10013324.g, Lus10013325.g, Lus10013329.g, Lus10013331.g,
Lus10013338.g, Lus10013341.g, Lus10013344.g, Lus10013345.g, Lus10013346.g, Lus10013353.g, Lus10013354.g, Lus10013355.g, Lus10013358.g, Lus10013361.g, Lus10013366.g, Lus10013396.g, Lus10013409.g, Lus10013420.g, Lus10013421.g, Lus10013424.g, Lus10013425.g, Lus10013437.g, Lus10013448.g, Lus10013455.g, Lus10013460.g, Lus10013468.g, Lus10013476.g, Lus10013479.g, Lus10013483.g,
Lus10013486.g, Lus10013487.g, Lus10013488.g, Lus10013490.g, Lus10013493.g, Lus10013495.g, Lus10013496.g, Lus10013497.g, Lus10013510.g, Lus10013515.g, Lus10013521.g, Lus10013531.g, Lus10013539.g, Lus10013540.g, Lus10013542.g, Lus10013547.g, Lus10013556.g, Lus10013557.g, Lus10013586.g, Lus10013588.g, Lus10013589.g, Lus10013607.g, Lus10013611.g, Lus10013641.g, Lus10013645.g,
Lus10013646.g, Lus10013656.g, Lus10013659.g, Lus10013679.g, Lus10013681.g, Lus10013682.g, Lus10013687.g, Lus10013689.g, Lus10013691.g, Lus10013696.g, Lus10013698.g, Lus10013700.g, Lus10013703.g, Lus10013704.g, Lus10013711.g, Lus10013712.g, Lus10013719.g, Lus10013735.g, Lus10013756.g, Lus10013757.g, Lus10013759.g, Lus10013762.g, Lus10013770.g, Lus10013778.g, Lus10013789.g,
Lus10013796.g, Lus10013806.g, Lus10013813.g, Lus10013834.g, Lus10013844.g, Lus10013847.g, Lus10013848.g, Lus10013850.g, Lus10013853.g, Lus10013856.g, Lus10013864.g, Lus10013866.g, Lus10013867.g, Lus10013870.g, Lus10013871.g, Lus10013874.g, Lus10013886.g, Lus10013908.g, Lus10013922.g, Lus10013923.g, Lus10013928.g, Lus10013929.g, Lus10013930.g, Lus10013932.g, Lus10013938.g,
Lus10013940.g, Lus10013941.g, Lus10013951.g, Lus10013956.g, Lus10013957.g, Lus10013961.g, Lus10013967.g, Lus10013977.g, Lus10013979.g, Lus10013983.g, Lus10013989.g, Lus10013993.g, Lus10014001.g, Lus10014002.g, Lus10014008.g, Lus10014017.g, Lus10014020.g, Lus10014025.g, Lus10014037.g, Lus10014038.g, Lus10014039.g, Lus10014041.g, Lus10014049.g, Lus10014051.g, Lus10014052.g,
Lus10014058.g, Lus10014059.g, Lus10014062.g, Lus10014064.g, Lus10014088.g, Lus10014091.g, Lus10014092.g, Lus10014093.g, Lus10014100.g, Lus10014106.g, Lus10014108.g, Lus10014112.g, Lus10014124.g, Lus10014125.g, Lus10014152.g, Lus10014155.g, Lus10014164.g, Lus10014165.g, Lus10014170.g, Lus10014173.g, Lus10014176.g, Lus10014200.g, Lus10014210.g, Lus10014223.g, Lus10014224.g,
Lus10014225.g, Lus10014238.g, Lus10014239.g, Lus10014248.g, Lus10014253.g, Lus10014260.g, Lus10014261.g, Lus10014266.g, Lus10014269.g, Lus10014270.g, Lus10014273.g, Lus10014283.g, Lus10014287.g, Lus10014294.g, Lus10014297.g, Lus10014309.g, Lus10014319.g, Lus10014320.g, Lus10014327.g, Lus10014335.g, Lus10014344.g, Lus10014348.g, Lus10014361.g, Lus10014368.g, Lus10014369.g,
Lus10014370.g, Lus10014371.g, Lus10014374.g, Lus10014376.g, Lus10014391.g, Lus10014395.g, Lus10014421.g, Lus10014423.g, Lus10014430.g, Lus10014441.g, Lus10014463.g, Lus10014464.g, Lus10014469.g, Lus10014471.g, Lus10014474.g, Lus10014495.g, Lus10014499.g, Lus10014501.g, Lus10014504.g, Lus10014517.g, Lus10014525.g, Lus10014527.g, Lus10014533.g, Lus10014534.g, Lus10014541.g,
Lus10014542.g, Lus10014544.g, Lus10014562.g, Lus10014565.g, Lus10014568.g, Lus10014584.g, Lus10014597.g, Lus10014598.g, Lus10014601.g, Lus10014607.g, Lus10014610.g, Lus10014612.g, Lus10014617.g, Lus10014634.g, Lus10014636.g, Lus10014665.g, Lus10014666.g, Lus10014674.g, Lus10014677.g, Lus10014678.g, Lus10014681.g, Lus10014698.g, Lus10014701.g, Lus10014702.g, Lus10014703.g,
Lus10014706.g, Lus10014707.g, Lus10014747.g, Lus10014749.g, Lus10014751.g, Lus10014756.g, Lus10014757.g, Lus10014764.g, Lus10014785.g, Lus10014793.g, Lus10014804.g, Lus10014814.g, Lus10014830.g, Lus10014832.g, Lus10014836.g, Lus10014841.g, Lus10014850.g, Lus10014853.g, Lus10014887.g, Lus10014889.g, Lus10014917.g, Lus10014918.g, Lus10014928.g, Lus10014929.g, Lus10014935.g,
Lus10014937.g, Lus10014938.g, Lus10014940.g, Lus10014941.g, Lus10014945.g, Lus10014949.g, Lus10014963.g, Lus10014968.g, Lus10014972.g, Lus10014981.g, Lus10014988.g, Lus10014993.g, Lus10014994.g, Lus10014996.g, Lus10014998.g, Lus10014999.g, Lus10015004.g, Lus10015005.g, Lus10015011.g, Lus10015014.g, Lus10015015.g, Lus10015019.g, Lus10015020.g, Lus10015021.g, Lus10015022.g,
Lus10015023.g, Lus10015043.g, Lus10015058.g, Lus10015071.g, Lus10015074.g, Lus10015077.g, Lus10015083.g, Lus10015104.g, Lus10015108.g, Lus10015111.g, Lus10015114.g, Lus10015115.g, Lus10015119.g, Lus10015138.g, Lus10015141.g, Lus10015152.g, Lus10015154.g, Lus10015167.g, Lus10015172.g, Lus10015181.g, Lus10015186.g, Lus10015193.g, Lus10015202.g, Lus10015203.g, Lus10015204.g,
Lus10015205.g, Lus10015208.g, Lus10015209.g, Lus10015218.g, Lus10015219.g, Lus10015221.g, Lus10015222.g, Lus10015235.g, Lus10015238.g, Lus10015247.g, Lus10015251.g, Lus10015256.g, Lus10015264.g, Lus10015265.g, Lus10015268.g, Lus10015269.g, Lus10015272.g, Lus10015275.g, Lus10015281.g, Lus10015284.g, Lus10015290.g, Lus10015291.g, Lus10015292.g, Lus10015294.g, Lus10015295.g,
Lus10015306.g, Lus10015307.g, Lus10015310.g, Lus10015313.g, Lus10015315.g, Lus10015319.g, Lus10015323.g, Lus10015330.g, Lus10015343.g, Lus10015345.g, Lus10015355.g, Lus10015362.g, Lus10015366.g, Lus10015377.g, Lus10015381.g, Lus10015392.g, Lus10015393.g, Lus10015397.g, Lus10015398.g, Lus10015404.g, Lus10015406.g, Lus10015411.g, Lus10015416.g, Lus10015425.g, Lus10015433.g,
Lus10015434.g, Lus10015435.g, Lus10015436.g, Lus10015439.g, Lus10015441.g, Lus10015443.g, Lus10015463.g, Lus10015468.g, Lus10015502.g, Lus10015504.g, Lus10015513.g, Lus10015521.g, Lus10015543.g, Lus10015548.g, Lus10015552.g, Lus10015556.g, Lus10015568.g, Lus10015569.g, Lus10015570.g, Lus10015572.g, Lus10015575.g, Lus10015589.g, Lus10015596.g, Lus10015619.g, Lus10015621.g,
Lus10015622.g, Lus10015624.g, Lus10015631.g, Lus10015633.g, Lus10015639.g, Lus10015642.g, Lus10015661.g, Lus10015677.g, Lus10015678.g, Lus10015680.g, Lus10015687.g, Lus10015691.g, Lus10015692.g, Lus10015694.g, Lus10015695.g, Lus10015724.g, Lus10015728.g, Lus10015731.g, Lus10015743.g, Lus10015745.g, Lus10015746.g, Lus10015761.g, Lus10015779.g, Lus10015781.g, Lus10015782.g,
Lus10015783.g, Lus10015793.g, Lus10015809.g, Lus10015812.g, Lus10015813.g, Lus10015818.g, Lus10015819.g, Lus10015821.g, Lus10015827.g, Lus10015831.g, Lus10015834.g, Lus10015847.g, Lus10015853.g, Lus10015854.g, Lus10015859.g, Lus10015861.g, Lus10015884.g, Lus10015892.g, Lus10015896.g, Lus10015901.g, Lus10015905.g, Lus10015906.g, Lus10015912.g, Lus10015913.g, Lus10015914.g,
Lus10015919.g, Lus10015931.g, Lus10015936.g, Lus10015940.g, Lus10015941.g, Lus10015959.g, Lus10015967.g, Lus10015971.g, Lus10015973.g, Lus10015980.g, Lus10015988.g, Lus10015993.g, Lus10015999.g, Lus10016006.g, Lus10016007.g, Lus10016019.g, Lus10016020.g, Lus10016022.g, Lus10016029.g, Lus10016032.g, Lus10016042.g, Lus10016043.g, Lus10016044.g, Lus10016048.g, Lus10016049.g,
Lus10016055.g, Lus10016056.g, Lus10016063.g, Lus10016066.g, Lus10016086.g, Lus10016087.g, Lus10016089.g, Lus10016090.g, Lus10016115.g, Lus10016126.g, Lus10016127.g, Lus10016128.g, Lus10016137.g, Lus10016140.g, Lus10016141.g, Lus10016145.g, Lus10016149.g, Lus10016157.g, Lus10016171.g, Lus10016176.g, Lus10016177.g, Lus10016181.g, Lus10016187.g, Lus10016194.g, Lus10016213.g,
Lus10016217.g, Lus10016230.g, Lus10016235.g, Lus10016246.g, Lus10016266.g, Lus10016273.g, Lus10016276.g, Lus10016281.g, Lus10016294.g, Lus10016299.g, Lus10016317.g, Lus10016321.g, Lus10016343.g, Lus10016355.g, Lus10016359.g, Lus10016364.g, Lus10016371.g, Lus10016375.g, Lus10016378.g, Lus10016382.g, Lus10016394.g, Lus10016413.g, Lus10016419.g, Lus10016421.g, Lus10016422.g,
Lus10016423.g, Lus10016425.g, Lus10016429.g, Lus10016431.g, Lus10016462.g, Lus10016463.g, Lus10016464.g, Lus10016478.g, Lus10016480.g, Lus10016502.g, Lus10016515.g, Lus10016525.g, Lus10016526.g, Lus10016529.g, Lus10016530.g, Lus10016532.g, Lus10016533.g, Lus10016536.g, Lus10016539.g, Lus10016554.g, Lus10016555.g, Lus10016556.g, Lus10016561.g, Lus10016562.g, Lus10016570.g,
Lus10016583.g, Lus10016589.g, Lus10016599.g, Lus10016601.g, Lus10016602.g, Lus10016603.g, Lus10016607.g, Lus10016609.g, Lus10016612.g, Lus10016614.g, Lus10016617.g, Lus10016621.g, Lus10016645.g, Lus10016650.g, Lus10016665.g, Lus10016676.g, Lus10016679.g, Lus10016684.g, Lus10016713.g, Lus10016736.g, Lus10016747.g, Lus10016756.g, Lus10016757.g, Lus10016764.g, Lus10016766.g,
Lus10016780.g, Lus10016797.g, Lus10016811.g, Lus10016814.g, Lus10016820.g, Lus10016821.g, Lus10016828.g, Lus10016829.g, Lus10016830.g, Lus10016832.g, Lus10016842.g, Lus10016853.g, Lus10016865.g, Lus10016866.g, Lus10016872.g, Lus10016877.g, Lus10016883.g, Lus10016909.g, Lus10016911.g, Lus10016912.g, Lus10016915.g, Lus10016916.g, Lus10016921.g, Lus10016926.g, Lus10016934.g,
Lus10016937.g, Lus10016950.g, Lus10016955.g, Lus10016964.g, Lus10016967.g, Lus10016973.g, Lus10016978.g, Lus10016980.g, Lus10016987.g, Lus10016994.g, Lus10017001.g, Lus10017010.g, Lus10017024.g, Lus10017030.g, Lus10017042.g, Lus10017045.g, Lus10017051.g, Lus10017052.g, Lus10017056.g, Lus10017072.g, Lus10017082.g, Lus10017084.g, Lus10017094.g, Lus10017096.g, Lus10017110.g,
Lus10017127.g, Lus10017128.g, Lus10017129.g, Lus10017138.g, Lus10017150.g, Lus10017154.g, Lus10017159.g, Lus10017184.g, Lus10017188.g, Lus10017189.g, Lus10017197.g, Lus10017201.g, Lus10017204.g, Lus10017210.g, Lus10017223.g, Lus10017225.g, Lus10017228.g, Lus10017243.g, Lus10017244.g, Lus10017245.g, Lus10017248.g, Lus10017262.g, Lus10017265.g, Lus10017283.g, Lus10017289.g,
Lus10017295.g, Lus10017297.g, Lus10017299.g, Lus10017309.g, Lus10017312.g, Lus10017322.g, Lus10017328.g, Lus10017330.g, Lus10017333.g, Lus10017341.g, Lus10017349.g, Lus10017355.g, Lus10017356.g, Lus10017360.g, Lus10017362.g, Lus10017368.g, Lus10017369.g, Lus10017374.g, Lus10017382.g, Lus10017384.g, Lus10017389.g, Lus10017391.g, Lus10017393.g, Lus10017395.g, Lus10017399.g,
Lus10017404.g, Lus10017430.g, Lus10017433.g, Lus10017437.g, Lus10017441.g, Lus10017443.g, Lus10017452.g, Lus10017476.g, Lus10017482.g, Lus10017483.g, Lus10017492.g, Lus10017503.g, Lus10017511.g, Lus10017519.g, Lus10017532.g, Lus10017535.g, Lus10017540.g, Lus10017551.g, Lus10017563.g, Lus10017565.g, Lus10017567.g, Lus10017580.g, Lus10017581.g, Lus10017589.g, Lus10017597.g,
Lus10017598.g, Lus10017599.g, Lus10017603.g, Lus10017604.g, Lus10017605.g, Lus10017606.g, Lus10017612.g, Lus10017615.g, Lus10017617.g, Lus10017618.g, Lus10017620.g, Lus10017622.g, Lus10017623.g, Lus10017626.g, Lus10017628.g, Lus10017633.g, Lus10017635.g, Lus10017637.g, Lus10017643.g, Lus10017653.g, Lus10017655.g, Lus10017663.g, Lus10017664.g, Lus10017668.g, Lus10017695.g,
Lus10017701.g, Lus10017703.g, Lus10017709.g, Lus10017712.g, Lus10017720.g, Lus10017723.g, Lus10017728.g, Lus10017733.g, Lus10017736.g, Lus10017737.g, Lus10017738.g, Lus10017739.g, Lus10017740.g, Lus10017757.g, Lus10017758.g, Lus10017763.g, Lus10017776.g, Lus10017779.g, Lus10017781.g, Lus10017791.g, Lus10017792.g, Lus10017817.g, Lus10017829.g, Lus10017834.g, Lus10017844.g,
Lus10017846.g, Lus10017853.g, Lus10017859.g, Lus10017860.g, Lus10017862.g, Lus10017864.g, Lus10017874.g, Lus10017878.g, Lus10017879.g, Lus10017888.g, Lus10017900.g, Lus10017920.g, Lus10017923.g, Lus10017938.g, Lus10017940.g, Lus10017941.g, Lus10017942.g, Lus10017946.g, Lus10017948.g, Lus10017960.g, Lus10017965.g, Lus10017966.g, Lus10017968.g, Lus10017974.g, Lus10017976.g,
Lus10017988.g, Lus10017989.g, Lus10017991.g, Lus10017992.g, Lus10017993.g, Lus10017997.g, Lus10017998.g, Lus10017999.g, Lus10018005.g, Lus10018006.g, Lus10018007.g, Lus10018008.g, Lus10018013.g, Lus10018022.g, Lus10018024.g, Lus10018025.g, Lus10018034.g, Lus10018035.g, Lus10018048.g, Lus10018050.g, Lus10018051.g, Lus10018061.g, Lus10018076.g, Lus10018086.g, Lus10018087.g,
Lus10018094.g, Lus10018104.g, Lus10018105.g, Lus10018110.g, Lus10018113.g, Lus10018115.g, Lus10018121.g, Lus10018122.g, Lus10018133.g, Lus10018134.g, Lus10018136.g, Lus10018137.g, Lus10018145.g, Lus10018147.g, Lus10018149.g, Lus10018153.g, Lus10018159.g, Lus10018166.g, Lus10018167.g, Lus10018168.g, Lus10018169.g, Lus10018170.g, Lus10018171.g, Lus10018178.g, Lus10018179.g,
Lus10018183.g, Lus10018185.g, Lus10018194.g, Lus10018195.g, Lus10018199.g, Lus10018206.g, Lus10018236.g, Lus10018242.g, Lus10018243.g, Lus10018254.g, Lus10018258.g, Lus10018264.g, Lus10018269.g, Lus10018275.g, Lus10018276.g, Lus10018283.g, Lus10018284.g, Lus10018288.g, Lus10018290.g, Lus10018291.g, Lus10018295.g, Lus10018302.g, Lus10018304.g, Lus10018315.g, Lus10018324.g,
Lus10018325.g, Lus10018326.g, Lus10018341.g, Lus10018353.g, Lus10018357.g, Lus10018361.g, Lus10018364.g, Lus10018365.g, Lus10018368.g, Lus10018369.g, Lus10018394.g, Lus10018397.g, Lus10018398.g, Lus10018399.g, Lus10018400.g, Lus10018402.g, Lus10018405.g, Lus10018406.g, Lus10018410.g, Lus10018412.g, Lus10018421.g, Lus10018422.g, Lus10018423.g, Lus10018426.g, Lus10018434.g,
Lus10018435.g, Lus10018439.g, Lus10018440.g, Lus10018448.g, Lus10018451.g, Lus10018457.g, Lus10018468.g, Lus10018475.g, Lus10018479.g, Lus10018488.g, Lus10018490.g, Lus10018492.g, Lus10018496.g, Lus10018500.g, Lus10018502.g, Lus10018508.g, Lus10018509.g, Lus10018522.g, Lus10018523.g, Lus10018528.g, Lus10018533.g, Lus10018536.g, Lus10018542.g, Lus10018548.g, Lus10018552.g,
Lus10018556.g, Lus10018560.g, Lus10018561.g, Lus10018564.g, Lus10018565.g, Lus10018567.g, Lus10018568.g, Lus10018582.g, Lus10018583.g, Lus10018585.g, Lus10018588.g, Lus10018590.g, Lus10018591.g, Lus10018592.g, Lus10018599.g, Lus10018601.g, Lus10018604.g, Lus10018608.g, Lus10018617.g, Lus10018622.g, Lus10018627.g, Lus10018628.g, Lus10018631.g, Lus10018634.g, Lus10018635.g,
Lus10018649.g, Lus10018656.g, Lus10018676.g, Lus10018677.g, Lus10018678.g, Lus10018679.g, Lus10018680.g, Lus10018690.g, Lus10018696.g, Lus10018698.g, Lus10018702.g, Lus10018709.g, Lus10018710.g, Lus10018712.g, Lus10018715.g, Lus10018727.g, Lus10018730.g, Lus10018732.g, Lus10018738.g, Lus10018741.g, Lus10018755.g, Lus10018766.g, Lus10018769.g, Lus10018771.g, Lus10018773.g,
Lus10018777.g, Lus10018788.g, Lus10018790.g, Lus10018795.g, Lus10018796.g, Lus10018815.g, Lus10018818.g, Lus10018819.g, Lus10018825.g, Lus10018826.g, Lus10018830.g, Lus10018836.g, Lus10018845.g, Lus10018846.g, Lus10018848.g, Lus10018859.g, Lus10018862.g, Lus10018863.g, Lus10018864.g, Lus10018866.g, Lus10018867.g, Lus10018869.g, Lus10018870.g, Lus10018872.g, Lus10018879.g,
Lus10018887.g, Lus10018888.g, Lus10018896.g, Lus10018897.g, Lus10018899.g, Lus10018905.g, Lus10018913.g, Lus10018915.g, Lus10018921.g, Lus10018930.g, Lus10018931.g, Lus10018936.g, Lus10018939.g, Lus10018941.g, Lus10018944.g, Lus10018945.g, Lus10018952.g, Lus10018961.g, Lus10018970.g, Lus10018975.g, Lus10018984.g, Lus10018985.g, Lus10018986.g, Lus10019000.g, Lus10019007.g,
Lus10019011.g, Lus10019028.g, Lus10019030.g, Lus10019037.g, Lus10019039.g, Lus10019044.g, Lus10019053.g, Lus10019056.g, Lus10019060.g, Lus10019068.g, Lus10019077.g, Lus10019081.g, Lus10019092.g, Lus10019104.g, Lus10019110.g, Lus10019114.g, Lus10019116.g, Lus10019120.g, Lus10019127.g, Lus10019131.g, Lus10019133.g, Lus10019141.g, Lus10019143.g, Lus10019169.g, Lus10019174.g,
Lus10019194.g, Lus10019195.g, Lus10019208.g, Lus10019229.g, Lus10019231.g, Lus10019233.g, Lus10019235.g, Lus10019242.g, Lus10019247.g, Lus10019248.g, Lus10019249.g, Lus10019250.g, Lus10019251.g, Lus10019252.g, Lus10019258.g, Lus10019262.g, Lus10019264.g, Lus10019266.g, Lus10019280.g, Lus10019296.g, Lus10019299.g, Lus10019302.g, Lus10019304.g, Lus10019311.g, Lus10019317.g,
Lus10019318.g, Lus10019322.g, Lus10019323.g, Lus10019338.g, Lus10019344.g, Lus10019345.g, Lus10019357.g, Lus10019402.g, Lus10019405.g, Lus10019410.g, Lus10019411.g, Lus10019413.g, Lus10019416.g, Lus10019423.g, Lus10019437.g, Lus10019442.g, Lus10019444.g, Lus10019451.g, Lus10019461.g, Lus10019462.g, Lus10019467.g, Lus10019478.g, Lus10019487.g, Lus10019491.g, Lus10019495.g,
Lus10019496.g, Lus10019520.g, Lus10019526.g, Lus10019534.g, Lus10019540.g, Lus10019545.g, Lus10019547.g, Lus10019562.g, Lus10019573.g, Lus10019578.g, Lus10019585.g, Lus10019591.g, Lus10019592.g, Lus10019600.g, Lus10019610.g, Lus10019630.g, Lus10019631.g, Lus10019633.g, Lus10019634.g, Lus10019635.g, Lus10019636.g, Lus10019646.g, Lus10019666.g, Lus10019670.g, Lus10019695.g,
Lus10019698.g, Lus10019699.g, Lus10019700.g, Lus10019707.g, Lus10019719.g, Lus10019723.g, Lus10019741.g, Lus10019744.g, Lus10019749.g, Lus10019761.g, Lus10019774.g, Lus10019778.g, Lus10019784.g, Lus10019785.g, Lus10019798.g, Lus10019800.g, Lus10019807.g, Lus10019816.g, Lus10019817.g, Lus10019821.g, Lus10019822.g, Lus10019830.g, Lus10019835.g, Lus10019839.g, Lus10019842.g,
Lus10019852.g, Lus10019854.g, Lus10019856.g, Lus10019857.g, Lus10019861.g, Lus10019862.g, Lus10019864.g, Lus10019875.g, Lus10019879.g, Lus10019880.g, Lus10019889.g, Lus10019890.g, Lus10019892.g, Lus10019894.g, Lus10019903.g, Lus10019910.g, Lus10019911.g, Lus10019913.g, Lus10019914.g, Lus10019915.g, Lus10019922.g, Lus10019923.g, Lus10019928.g, Lus10019942.g, Lus10019943.g,
Lus10019945.g, Lus10019946.g, Lus10019953.g, Lus10019973.g, Lus10019975.g, Lus10019979.g, Lus10019986.g, Lus10020020.g, Lus10020023.g, Lus10020025.g, Lus10020053.g, Lus10020058.g, Lus10020068.g, Lus10020073.g, Lus10020074.g, Lus10020080.g, Lus10020090.g, Lus10020092.g, Lus10020132.g, Lus10020152.g, Lus10020172.g, Lus10020179.g, Lus10020180.g, Lus10020183.g, Lus10020189.g,
Lus10020198.g, Lus10020213.g, Lus10020218.g, Lus10020239.g, Lus10020242.g, Lus10020245.g, Lus10020246.g, Lus10020249.g, Lus10020260.g, Lus10020261.g, Lus10020265.g, Lus10020271.g, Lus10020272.g, Lus10020285.g, Lus10020309.g, Lus10020313.g, Lus10020319.g, Lus10020322.g, Lus10020323.g, Lus10020325.g, Lus10020333.g, Lus10020334.g, Lus10020337.g, Lus10020338.g, Lus10020347.g,
Lus10020354.g, Lus10020356.g, Lus10020364.g, Lus10020366.g, Lus10020370.g, Lus10020372.g, Lus10020375.g, Lus10020380.g, Lus10020385.g, Lus10020386.g, Lus10020387.g, Lus10020388.g, Lus10020393.g, Lus10020395.g, Lus10020407.g, Lus10020411.g, Lus10020413.g, Lus10020417.g, Lus10020418.g, Lus10020435.g, Lus10020456.g, Lus10020458.g, Lus10020462.g, Lus10020470.g, Lus10020474.g,
Lus10020475.g, Lus10020478.g, Lus10020499.g, Lus10020505.g, Lus10020515.g, Lus10020516.g, Lus10020517.g, Lus10020524.g, Lus10020531.g, Lus10020537.g, Lus10020544.g, Lus10020549.g, Lus10020550.g, Lus10020554.g, Lus10020558.g, Lus10020560.g, Lus10020563.g, Lus10020565.g, Lus10020566.g, Lus10020574.g, Lus10020576.g, Lus10020578.g, Lus10020579.g, Lus10020580.g, Lus10020606.g,
Lus10020614.g, Lus10020618.g, Lus10020621.g, Lus10020622.g, Lus10020628.g, Lus10020636.g, Lus10020641.g, Lus10020648.g, Lus10020652.g, Lus10020655.g, Lus10020665.g, Lus10020672.g, Lus10020673.g, Lus10020674.g, Lus10020683.g, Lus10020684.g, Lus10020707.g, Lus10020712.g, Lus10020714.g, Lus10020727.g, Lus10020737.g, Lus10020742.g, Lus10020748.g, Lus10020754.g, Lus10020762.g,
Lus10020775.g, Lus10020777.g, Lus10020778.g, Lus10020781.g, Lus10020782.g, Lus10020783.g, Lus10020784.g, Lus10020801.g, Lus10020808.g, Lus10020809.g, Lus10020810.g, Lus10020814.g, Lus10020816.g, Lus10020818.g, Lus10020832.g, Lus10020839.g, Lus10020845.g, Lus10020851.g, Lus10020854.g, Lus10020855.g, Lus10020862.g, Lus10020866.g, Lus10020868.g, Lus10020869.g, Lus10020875.g,
Lus10020877.g, Lus10020878.g, Lus10020883.g, Lus10020884.g, Lus10020887.g, Lus10020888.g, Lus10020895.g, Lus10020901.g, Lus10020902.g, Lus10020903.g, Lus10020904.g, Lus10020905.g, Lus10020928.g, Lus10020930.g, Lus10020934.g, Lus10020938.g, Lus10020943.g, Lus10020950.g, Lus10020964.g, Lus10020981.g, Lus10020982.g, Lus10020993.g, Lus10020995.g, Lus10020996.g, Lus10020998.g,
Lus10021010.g, Lus10021011.g, Lus10021014.g, Lus10021015.g, Lus10021019.g, Lus10021028.g, Lus10021029.g, Lus10021031.g, Lus10021050.g, Lus10021054.g, Lus10021055.g, Lus10021064.g, Lus10021066.g, Lus10021067.g, Lus10021068.g, Lus10021069.g, Lus10021072.g, Lus10021075.g, Lus10021077.g, Lus10021082.g, Lus10021086.g, Lus10021087.g, Lus10021088.g, Lus10021090.g, Lus10021101.g,
Lus10021126.g, Lus10021127.g, Lus10021129.g, Lus10021131.g, Lus10021137.g, Lus10021146.g, Lus10021159.g, Lus10021186.g, Lus10021196.g, Lus10021197.g, Lus10021198.g, Lus10021205.g, Lus10021220.g, Lus10021221.g, Lus10021227.g, Lus10021231.g, Lus10021236.g, Lus10021242.g, Lus10021244.g, Lus10021257.g, Lus10021260.g, Lus10021264.g, Lus10021266.g, Lus10021281.g, Lus10021283.g,
Lus10021284.g, Lus10021292.g, Lus10021293.g, Lus10021302.g, Lus10021304.g, Lus10021308.g, Lus10021315.g, Lus10021317.g, Lus10021327.g, Lus10021334.g, Lus10021335.g, Lus10021342.g, Lus10021344.g, Lus10021353.g, Lus10021354.g, Lus10021355.g, Lus10021362.g, Lus10021364.g, Lus10021365.g, Lus10021377.g, Lus10021380.g, Lus10021384.g, Lus10021396.g, Lus10021397.g, Lus10021402.g,
Lus10021406.g, Lus10021407.g, Lus10021416.g, Lus10021418.g, Lus10021420.g, Lus10021427.g, Lus10021430.g, Lus10021432.g, Lus10021438.g, Lus10021439.g, Lus10021448.g, Lus10021459.g, Lus10021469.g, Lus10021470.g, Lus10021483.g, Lus10021484.g, Lus10021485.g, Lus10021492.g, Lus10021495.g, Lus10021497.g, Lus10021510.g, Lus10021511.g, Lus10021515.g, Lus10021517.g, Lus10021525.g,
Lus10021531.g, Lus10021534.g, Lus10021540.g, Lus10021551.g, Lus10021571.g, Lus10021582.g, Lus10021586.g, Lus10021598.g, Lus10021620.g, Lus10021622.g, Lus10021623.g, Lus10021642.g, Lus10021645.g, Lus10021646.g, Lus10021665.g, Lus10021676.g, Lus10021706.g, Lus10021707.g, Lus10021719.g, Lus10021740.g, Lus10021754.g, Lus10021759.g, Lus10021762.g, Lus10021769.g, Lus10021774.g,
Lus10021783.g, Lus10021790.g, Lus10021801.g, Lus10021803.g, Lus10021808.g, Lus10021813.g, Lus10021815.g, Lus10021823.g, Lus10021839.g, Lus10021840.g, Lus10021842.g, Lus10021846.g, Lus10021848.g, Lus10021852.g, Lus10021861.g, Lus10021862.g, Lus10021884.g, Lus10021885.g, Lus10021887.g, Lus10021892.g, Lus10021896.g, Lus10021897.g, Lus10021919.g, Lus10021924.g, Lus10021926.g
